Vitamin B12 metabolism in Methanomassiliicoccus luminyensis B10
Subsystem of AGORA2 Methanomassiliicoccus luminyensis B10, a genome-scale metabolic model of Methanomassiliicoccus luminyensis B10, version 2.01. It holds 29 reactions and 21 genes.
Reactions are grouped by the subsystem they have in other AGORA2 strains.

reaction | equation | compartment | EC | gene rule | PMID
CBIAT: Cobinamide adenyltransferase | ATP + Cobinamide + H+ <=> Adenosyl cobinamide + triphosphate(5-) | cytoplasm | 2.5.1.17 | g.223963.CDS.208 | -
ADCOBASr: adenosylcobinamide amidohydrolase | adenosyl-cobyric acid + 1-Aminopropan-2-ol <=> Adenosyl cobinamide + H2O | cytoplasm | 3.5.1.90 | g.223963.CDS.2240 | -
ADOCBIK: Adenosyl cobinamide kinase | Adenosyl cobinamide + ATP => Adenosyl cobinamide phosphate + ADP + H+ | cytoplasm | 2.7.1.156 | - | -
ACBIPGT: Adenosyl cobinamide phosphate guanyltransferase | Adenosyl cobinamide phosphate + GTP + H+ => Adenosine-GDP-cobinamide + Diphosphate | cytoplasm | 2.7.1.156 | - | -
ADOCBLS: Adenosylcobalamin 5-phosphate synthase | Adenosine-GDP-cobinamide + N1-(alpha-D-ribosyl)-5,6-dimethylbenzimidazole => Adenosylcobalamin + GMP + H+ | cytoplasm | 3.1.3.73 | g.223963.CDS.73 | -
CPC6MT: precorrin-6Y C5,15-methyltransferase (decarboxylating) | 2 S-Adenosyl-L-methionine + cobalt-dihydro-precorrin 6 => 2 S-Adenosyl-L-homocysteine + CO2 + cobalt-precorrin 8 + H+ | cytoplasm | 2.1.1.132 | g.223963.CDS.802 | -
P1CM: S adenosyl L methionine precorrin 1 C methyltransferase | S-Adenosyl-L-methionine + Precorrin 1 <=> S-Adenosyl-L-homocysteine + dihydrosirohydrochlorin | cytoplasm | - | g.223963.CDS.527 | -
UPP3MT3: S adenosyl L methionine uroporphyrinogen III C methyltransferase | S-Adenosyl-L-methionine + Uroporphyrinogen III <=> S-Adenosyl-L-homocysteine + H+ + Precorrin 1 | cytoplasm | - | g.223963.CDS.527 | -
PC20M: precorrin-2 C20-methyltransferase | S-Adenosyl-L-methionine + dihydrosirohydrochlorin => S-Adenosyl-L-homocysteine + H+ + Precorrin 3 A | cytoplasm | 2.1.1.130 | g.223963.CDS.708 | -
CPC8MM: precorrin-8X methylmutase | cobalt-precorrin 8 <=> Cobyrinate | cytoplasm | 5.4.1.2 | g.223963.CDS.637 | -
CYRDAS: Cob(II)yrinate a,c-diamide synthase (glutamine-hydrolysing) | 2 ATP + Cobyrinate + 2 L-glutamine + H2O => 2 ADP + Cob(II)yrinate a,c diamide + 2 L-glutamate + H+ + Diphosphate | cytoplasm | 6.3.1.- | g.223963.CDS.1824 or g.223963.CDS.137 | -
CYRDAAT: cob(I)yrinic acid a,c-diamide adenosyltransferase | ATP + Cob(I)yrinate a,c diamide + H+ => Adenosyl cobyrinate diamide + triphosphate(5-) | cytoplasm | 2.5.1.17 | g.223963.CDS.208 | -
ADCYRS: adenosylcobyric acid synthase (glutamine-hydrolysing) | Adenosyl cobyrinate diamide + 4 ATP + 4 L-glutamine + 4 H2O => adenosyl-cobyric acid + 4 ADP + 4 L-glutamate + 4 H+ + 4 phosphate | cytoplasm | 6.3.5.10 | g.223963.CDS.1043 or g.223963.CDS.1941 | -
ADCPS1: adenosylcobinamide-phosphate synthase | adenosyl-cobyric acid + 1-Aminopropan-2-ol + ATP => Adenosyl cobinamide + ADP + H+ + phosphate | cytoplasm | 6.3.1.10 | g.223963.CDS.395 | -
ADCPS2: adenosylcobinamide-phosphate synthase | adenosyl-cobyric acid + D-1-Aminopropan-2-ol O-phosphate + ATP => Adenosyl cobinamide phosphate + ADP + H+ + phosphate | cytoplasm | 6.3.1.10 | g.223963.CDS.395 | -
PC17M: precorrin-3B C17-methyltransferase | S-Adenosyl-L-methionine + Precorrin 3B => S-Adenosyl-L-homocysteine + 3 H+ + Precorrin 4 | cytoplasm | 2.1.1.131 | g.223963.CDS.102 | -
PC11M: precorrin-4 C11-methyltransferase | S-Adenosyl-L-methionine + Precorrin 4 => S-Adenosyl-L-homocysteine + H+ + Precorrin 5 | cytoplasm | 2.1.1.133 | g.223963.CDS.349 | -
PC6YM: precorrin-6Y C5,15-methyltransferase (decarboxylating) | 2 S-Adenosyl-L-methionine + Precorrin 6B => 2 S-Adenosyl-L-homocysteine + CO2 + 2 H+ + Precorrin 8 | cytoplasm | 2.1.1.132 | g.223963.CDS.802 or g.223963.CDS.774 or g.223963.CDS.1821 | -
PC8XM: precorrin-8X methylmutase | H+ + Precorrin 8 => Hydrogenobyrinate | cytoplasm | 5.4.1.2 | g.223963.CDS.637 | -
R05224: Hydrogenobyrinate  <=> Hydrogenobyrinate a,c diamide | 2 ATP + 2 L-glutamine + H2O + Hydrogenobyrinate => 2 ADP + 2 L-glutamate + H+ + Hydrogenobyrinate a,c diamide + Diphosphate | cytoplasm | 6.3.5.9, 6.3.5.11 | g.223963.CDS.137 or g.223963.CDS.1824 | -
RZ5PP: alpha-ribazole 5-phosphate phosphatase | N1-(5-Phospho-alpha-D-ribosyl)-5,6-dimethylbenzimidazole + H2O => phosphate + N1-(alpha-D-ribosyl)-5,6-dimethylbenzimidazole | cytoplasm | 3.1.3.- | - | -
SHCHCC2: sirohydrochlorin cobaltochelatase, irreversible | Co2+ + sirohydrochlorin => cobalt-precorrin 2 + H+ | cytoplasm | 4.99.1.3 | g.223963.CDS.741 | -
CPC2MT: precorrin-2 C20-methyltransferase | S-Adenosyl-L-methionine + cobalt-precorrin 2 => S-Adenosyl-L-homocysteine + cobalt-precorrin 3 + H+ | cytoplasm | 2.1.1.130 | g.223963.CDS.708 | -
CPC3MT: precorrin-3B C17-methyltransferase | S-Adenosyl-L-methionine + cobalt-precorrin 3 => S-Adenosyl-L-homocysteine + cobalt-precorrin 4 | cytoplasm | 2.1.1.131 | g.223963.CDS.102 | -
CPC4MT: precorrin-4 C11-methyltransferase | S-Adenosyl-L-methionine + cobalt-precorrin 4 => S-Adenosyl-L-homocysteine + cobalt-precorrin 5 + H+ | cytoplasm | 2.1.1.133 | g.223963.CDS.349 | -
CPC5MT1: Precorrin-5 C1-methyltransferase, step 1 | cobalt-precorrin 5 + H2O => Acetaldehyde + Cobalt-precorrin-5b + H+ | cytoplasm | - | g.223963.CDS.448 | -
CPC5MT2: Precorrin-5 C1-methyltransferase, step 2 | S-Adenosyl-L-methionine + Cobalt-precorrin-5b => S-Adenosyl-L-homocysteine + cobalt-precorrin 6 | cytoplasm | - | g.223963.CDS.136 | -
SHCHF: sirohydrochlorin ferrochelatase | Fe2+ + sirohydrochlorin => 3 H+ + Siroheme | cytoplasm | 2.1.1.107, 1.3.1.76, 4.99.1.4 | g.223963.CDS.491 | -
THRPD: threonine-phosphate decarboxylase | H+ + L-Threonine O-3-phosphate => D-1-Aminopropan-2-ol O-phosphate + CO2 | cytoplasm | 4.1.1.81 | g.223963.CDS.705 | -